Quorum sensing - Martelella sp. AD-3
KEGG pathway maad02024
Organism: Martelella sp. AD-3 (Prokaryotes > Bacteria > Alphaproteobacteria > Martelella)
Genes are placed on KEGG's reference pathway by orthology. The organism may not use every step.
Class: Cellular Processes > Cellular community - prokaryotes

Quorum sensing (QS) is a regulatory system that allows bacteria to share information about cell density and adjust gene expression accordingly. All QS bacteria produce and release chemical signal molecules called autoinducers (AIs) that increase in concentration as a function of cell density. The most commonly studied AIs belong to one of the following three categories: acylated homoserine lactones, also referred to as AI-1, used by Gram-negative bacteria; peptide signals, used by Gram-positive bacteria; and AI-2, used by both Gram-negative and Gram-positive bacteria. QS can be divided into at least 4 steps: production of AIs by the bacterial cell; release of AIs, either actively or passively, into the surrounding environment; recognition of AIs by specific receptors; and leading to changes in gene regulation once they exceed a threshold concentration. The processes controlled by QS include virulence, competence, conjugation, antibiotic production, motility, sporulation, and biofilm formation.

Interactions and regulation (reference wiring, genes placed by orthology)
* AZF01_22435 [qseC] activates AZF01_22440 [qseB] by phosphorylation.
* AZF01_20205 [sdiA] induces expression of AZF01_20795 [gadB].
* Succinate semialdehyde inhibits AZF01_22140 [blcR].
* AZF01_22140 [blcR] represses expression of AZF01_22125 [ahlD].

Genes
* AZF01_09965: RNA chaperone Hfq [K03666]
* AZF01_03060: hypothetical protein [K18304]
* AZF01_11260: phospho-2-dehydro-3-deoxyheptonate aldolase [K01626; EC 2.5.1.54]
* AZF01_10800: phenazine biosynthesis protein PhzF [K06998; EC 5.3.3.17]
* AZF01_22435: histidine kinase [K07645; EC 2.7.13.3]
* AZF01_22440: two-component system response regulator [K07666]
* AZF01_20205: hypothetical protein [K07782]
* AZF01_20795: glutamate decarboxylase [K01580; EC 4.1.1.15]
* AZF01_03975: hypothetical protein [K18098]
* AZF01_18430: conjugal transfer protein TrbB [K20527; EC 7.4.2.8]
* AZF01_18425: conjugal transfer protein TrbC [K20528]
* AZF01_18420: conjugal transfer protein [K20529]
* AZF01_18415: conjugal transfer protein TrbE [K20530; EC 7.4.2.8]
* AZF01_18410: conjugal transfer protein TrbJ [K20266]
* AZF01_18400: conjugal transfer protein TrbL [K07344]
* AZF01_18395: conjugal transfer protein TrbF [K20531]
* AZF01_18390: conjugal transfer protein TrbG [K20532]
* AZF01_18385: conjugal transfer protein TraI [K20533]
* AZF01_03770: potassium transporter Trk [K02055]
* AZF01_04410: ABC transporter substrate-binding protein [K02055]
* AZF01_04465: hypothetical protein [K02055]
* AZF01_08920: spermidine/putrescine ABC transporter substrate-binding protein [K02055]
* AZF01_16485: ABC transporter substrate-binding protein [K02055]
* AZF01_17235: ABC transporter substrate-binding protein [K02055]
* AZF01_19125: spermidine/putrescine ABC transporter [K02055]
* AZF01_03775: spermidine/putrescine ABC transporter permease [K02053]
* AZF01_04475: hypothetical protein [K02053]
* AZF01_08930: polyamine ABC transporter permease [K02053]
* AZF01_16475: ABC transporter permease [K02053]
* AZF01_17225: spermidine/putrescine ABC transporter ATP-binding protein [K02053]
* AZF01_19135: spermidine/putrescine ABC transporter ATP-binding protein [K02053]
* AZF01_04415: ABC transporter permease [K02053, K02054]
* AZF01_03780: spermidine/putrescine ABC transporter permease [K02054]
* AZF01_04470: hypothetical protein [K02054]
* AZF01_08925: polyamine ABC transporter permease [K02054]
* AZF01_16480: ABC transporter permease [K02054]
* AZF01_17230: spermidine/putrescine ABC transporter permease [K02054]
* AZF01_19130: spermidine/putrescine ABC transporter permease [K02054]
* AZF01_04405: Fe3+/spermidine/putrescine ABC transporter ATP-binding protein [K02052]
* AZF01_08915: spermidine/putrescine ABC transporter ATP-binding protein [K02052]
* AZF01_17220: ABC transporter ATP-binding protein [K02052]
* AZF01_19140: Fe3+/spermidine/putrescine ABC transporter ATP-binding protein [K02052]
* AZF01_16470: Fe3+/spermidine/putrescine ABC transporter ATP-binding protein [K02052]
* AZF01_03785: ABC transporter ATP-binding protein [K02052]
* AZF01_07190: hypothetical protein [K01999]
* AZF01_22020: ABC transporter permease [K01999]
* AZF01_11710: amino acid ABC transporter [K01999]
* AZF01_20720: ABC transporter substrate-binding protein [K01999]
* AZF01_08320: ABC transporter substrate-binding protein [K01999]
* AZF01_21455: ABC transporter substrate-binding protein [K01999]
* AZF01_21720: ABC transporter substrate-binding protein [K01999]
* AZF01_21825: ABC transporter substrate-binding protein [K01999]
* AZF01_12195: branched-chain amino acid ABC transporter substrate-binding protein [K01999]
* AZF01_07195: ABC transporter permease [K01997]
* AZF01_22035: ABC transporter permease [K01997]
* AZF01_20725: ABC transporter permease [K01997]
* AZF01_08335: ABC transporter permease [K01997]
* AZF01_21470: ABC transporter permease [K01997]
* AZF01_21770: ABC transporter permease [K01997]
* AZF01_21810: ABC transporter permease [K01997]
* AZF01_12200: ABC transporter permease [K01997]
* AZF01_07200: hypothetical protein [K01998]
* AZF01_20730: branched-chain amino acid ABC transporter permease [K01998]
* AZF01_08340: ABC transporter permease [K01998]
* AZF01_21475: hypothetical protein [K01998]
* AZF01_21765: ABC transporter permease [K01998]
* AZF01_21805: ABC transporter permease [K01998]
* AZF01_22040: ABC transporter permease [K01998]
* AZF01_07205: ABC transporter ATP-binding protein [K01995]
* AZF01_22025: ABC transporter ATP-binding protein [K01995]
* livG (AZF01_20735): high-affinity branched-chain amino acid ABC transporter ATP-binding protein LivG [K01995]
* AZF01_08325: ABC transporter ATP-binding protein [K01995]
* AZF01_21460: ABC transporter ATP-binding protein [K01995]
* AZF01_12210: ABC transporter ATP-binding protein [K01995]
* AZF01_21780: ABC transporter ATP-binding protein [K01995]
* AZF01_21820: ABC transporter ATP-binding protein [K01995]
* livF (AZF01_07210): ABC transporter ATP-binding protein [K01996]
* AZF01_20740: ABC transporter ATP-binding protein [K01996]
* AZF01_12215: ABC transporter ATP-binding protein [K01996]
* AZF01_08330: ABC transporter ATP-binding protein [K01996]
* AZF01_21465: ABC transporter ATP-binding protein [K01996]
* AZF01_21775: ABC transporter ATP-binding protein [K01996]
* AZF01_21815: ABC transporter ATP-binding protein [K01996]
* AZF01_22030: ABC transporter ATP-binding protein [K01996]
* AZF01_22140: hypothetical protein [K20539]
* AZF01_22125: MBL fold metallo-hydrolase [K13075; EC 3.1.1.81]
* AZF01_14400: hypothetical protein [K20276]
* AZF01_05980: Fur family transcriptional regulator [K09823]
* AZF01_18945: GTP cyclohydrolase [K01497; EC 3.5.4.25]
* AZF01_00915: bifunctional diaminohydroxyphosphoribosylaminopyrimidine deaminase/5-amino-6-(5-phosphoribosylamino)uracil reductase [K11752; EC 3.5.4.26, 1.1.1.193]
* AZF01_19660: hypothetical protein [K09936]
* AZF01_19665: hypothetical protein [K09936]
* AZF01_07100: hypothetical protein [K02035]
* AZF01_07115: hypothetical protein [K02035]
* AZF01_15160: ABC transporter substrate-binding protein [K02035]
* AZF01_07845: ABC transporter substrate-binding protein [K02035]
* AZF01_12385: peptide ABC transporter substrate-binding protein [K02035]
* AZF01_21235: peptide ABC transporter substrate-binding protein [K02035]
* AZF01_21310: peptide ABC transporter [K02035]
* AZF01_13080: hypothetical protein [K02035]
* AZF01_14045: peptide ABC transporter substrate-binding protein [K02035]
* AZF01_19170: peptide ABC transporter [K02035]
* AZF01_07350: peptide ABC transporter substrate-binding protein [K02035]
* AZF01_02005: peptide ABC transporter substrate-binding protein [K02035]
* AZF01_10860: ABC transporter substrate-binding protein [K02035]
* AZF01_09820: bicyclomycin resistance protein [K02035]
* AZF01_21570: peptide ABC transporter substrate-binding protein [K02035]
* AZF01_03120: nickel ABC transporter substrate-binding protein [K02035]
* AZF01_14505: ABC transporter substrate-binding protein [K02035]
* AZF01_09455: peptide ABC transporter substrate-binding protein [K02035]
* AZF01_15165: peptide ABC transporter [K02033]
* AZF01_07850: glutathione ABC transporter permease [K02033]
* AZF01_12405: peptide ABC transporter [K02033]
* AZF01_21230: ABC transporter permease [K02033]
* AZF01_21305: peptide ABC transporter [K02033]
* AZF01_13075: peptide ABC transporter [K02033]
* AZF01_09460: ABC transporter permease [K02033]
* AZF01_14050: glutathione ABC transporter permease [K02033]
* AZF01_19175: ABC transporter permease [K02033]
* AZF01_07370: peptide ABC transporter permease [K02033]
* AZF01_02000: ABC transporter permease [K02033]
* AZF01_10850: ABC transporter permease [K02033]
* AZF01_21565: ABC transporter permease [K02033]
* AZF01_03125: ABC transporter permease [K02033]
* AZF01_14515: ABC transporter permease [K02033]
* AZF01_07105: peptide ABC transporter permease [K02033]
* AZF01_07110: peptide ABC transporter permease [K02034]
* AZF01_15170: peptide ABC transporter permease [K02034]
* AZF01_07855: diguanylate cyclase [K02034]
* AZF01_12400: peptide ABC transporter permease [K02034]
* AZF01_21225: ABC transporter permease [K02034]
* AZF01_21300: peptide ABC transporter permease [K02034]
* AZF01_09465: peptide ABC transporter permease [K02034]
* AZF01_19180: peptide ABC transporter permease [K02034]
* AZF01_07365: peptide ABC transporter permease [K02034]
* AZF01_01995: peptide ABC transporter permease [K02034]
* AZF01_10845: peptide ABC transporter permease [K02034]
* AZF01_21560: ABC transporter permease [K02034]
* AZF01_03130: peptide ABC transporter permease [K02034]
* AZF01_14520: peptide ABC transporter permease [K02034]
* AZF01_14055: peptide ABC transporter permease [K02031, K02034]
* AZF01_07090: glutathione ABC transporter ATP-binding protein [K02031, K02032]
* AZF01_12395: peptide ABC transporter ATP-binding protein [K02031, K02032]
* AZF01_21220: ABC transporter ATP-binding protein [K02031, K02032]
* AZF01_10855: microcin ABC transporter ATP-binding protein [K02031, K02032]
* AZF01_21555: ABC transporter [K02031, K02032]
* AZF01_14525: ABC transporter ATP-binding protein [K02031, K02032]
* AZF01_01990: methionine ABC transporter ATP-binding protein [K02031]
* AZF01_07360: peptide ABC transporter ATP-binding protein [K02031]
* AZF01_03135: ABC transporter [K02031]
* dppD (AZF01_21290): peptide ABC transporter ATP-binding protein [K02031]
* AZF01_13065: peptide ABC transporter ATP-binding protein [K02031]
* AZF01_09470: dipeptide/oligopeptide/nickel ABC transporter ATP-binding protein [K02031]
* AZF01_19200: peptide ABC transporter ATP-binding protein [K02031]
* AZF01_15175: peptide ABC transporter ATP-binding protein [K02031]
* AZF01_07860: ABC transporter ATP-binding protein [K02031, K02032]
* AZF01_21285: peptide ABC transporter ATP-binding protein [K02032]
* AZF01_15180: peptide ABC transporter ATP-binding protein [K02032]
* AZF01_19205: peptide ABC transporter ATP-binding protein [K02032]
* AZF01_09475: peptide ABC transporter ATP-binding protein [K02032]
* AZF01_10585: hypothetical protein [K01635; EC 4.1.2.40]
* AZF01_12500: membrane protein insertase YidC [K03217]
* AZF01_06730: preprotein translocase subunit SecD [K12257]
* AZF01_13600: preprotein translocase subunit SecE [K03073]
* AZF01_11745: preprotein translocase subunit SecG [K03075]
* AZF01_05645: preprotein translocase subunit SecY [K03076]
* AZF01_06725: preprotein translocase [K03210]
* AZF01_18735: preprotein translocase subunit SecA [K03070; EC 7.4.2.8]
* AZF01_00190: cell division protein FtsY [K03110]
* AZF01_19255: preprotein translocase subunit SecB [K03071]
* AZF01_00220: RNA-binding protein [K03106; EC 3.6.5.4]

Compounds on the reference map, across all species
Oxygen; Orthophosphate; Sulfate; Succinate semialdehyde; 4-Aminobutanoate; L-Noradrenaline; L-Adrenaline; L-Fucose; N-Butyryl-L-homoserine lactone; N-(3-Oxooctanoyl)homoserine lactone; N-Heptanoylhomoserine lactone; N-(3-Hydroxy-7-cis-tetradecenoyl)homoserine lactone; 2-Heptyl-3-hydroxy-quinolone; AI-2; 3',5'-Cyclic diGMP; CAI-1; N-Acyl-L-homoserine lactone; cis-11-Methyl-2-dodecenoic acid; 2-Heptyl-4(1H)-quinolone; N-(4-Coumaroyl)-L-homoserine lactone; (4S)-4-Hydroxy-5-phosphooxypentane-2,3-dione; N-(3-Hydroxybutanoyl)-L-homoserine lactone; N-Hexanoyl-L-homoserine lactone; N-(3-Oxohexanoyl)-L-homoserine lactone; N-Octanoyl-L-homoserine lactone; N-3-Hydroxyoctanoyl-L-homoserine lactone; N-3-Oxo-dodecanoyl-L-homoserine lactone; cis-2-Dodecenoic acid; AIP-1; CSP; CSP; Blp; SHP2; SHP3; cCF10; iCF10; cAD1; iAD1; ComX pheromone; PhrA pentapeptide; PhrC pentapeptide; PhrE pentapeptide; PhrF pentapeptide; PhrG pentapeptide; PhrH pentapeptide; PhrK pentapeptide; NprX peptide; PapR peptide; AIP-2; AIP-3; AIP-4; AgrD peptide; AgrD1 peptide; GBAP; R-THMF

Related pathways
* Flagellar assembly
